Prephenate biosynthesis in Agathobacter rectalis ATCC 33656

Class: Metabolic intermediate biosynthesis. Proteins placed by automatic annotation (unreviewed entries).

Sub-pathway: prephenate from chorismate
Step 1 of 1: chorismate mutase (EC 5.4.99.5); prephenate dehydratase (EC 4.2.1.51). Genes: EUBREC_1954 (C4ZBG4)
  chorismate = prephenate [RHEA:13897]
  prephenate + H(+) = 3-phenylpyruvate + CO2 + H2O [RHEA:21648]
